Phosphatidylglycerol biosynthesis in Kwoniella mangroviensis CBS 10435

Class: Phospholipid metabolism. Proteins placed by automatic annotation (unreviewed entries).

Sub-pathway: phosphatidylglycerol from CDP-diacylglycerol
Step 1 of 2: CDP-diacylglycerol--glycerol-3-phosphate 1-phosphatidyltransferase (EC 2.7.8.5). Genes: L486_07035 (A0A1B9IJI1)
  a CDP-1,2-diacyl-sn-glycerol + sn-glycerol 3-phosphate = a 1,2-diacyl-sn-glycero-3-phospho-(1'-sn-glycero-3'-phosphate) + CMP + H(+) [RHEA:12593]
